Glycine biosynthesis in Moorella mulderi DSM 14980

Class: Amino-acid biosynthesis. Proteins placed by automatic annotation (unreviewed entries).

Sub-pathway: glycine from L-serine
Step 1 of 1: glycine hydroxymethyltransferase (EC 2.1.2.1). Genes: glyA (MOMUL_03290, A0A151B1G1)
  (6R)-5,10-methylene-5,6,7,8-tetrahydrofolate + glycine + H2O = (6S)-5,6,7,8-tetrahydrofolate + L-serine [RHEA:15481]
